Glutathione biosynthesis in Ascodesmis nigricans

Class: Sulfur metabolism. Proteins placed by automatic annotation (unreviewed entries).

Sub-pathway: glutathione from L-cysteine and L-glutamate
Step 1 of 2: glutamate--cysteine ligase (EC 6.3.2.2). Genes: EX30DRAFT_357916 (A0A4S2N0W5)
  L-cysteine + L-glutamate + ATP = gamma-L-glutamyl-L-cysteine + ADP + phosphate + H(+) [RHEA:13285]
Step 2 of 2: glutathione synthase (EC 6.3.2.3). Genes: EX30DRAFT_392463 (A0A4S2N731)
  gamma-L-glutamyl-L-cysteine + glycine + ATP = glutathione + ADP + phosphate + H(+) [RHEA:13557]

Not placed at a step:
Other members. Genes: EX30DRAFT_344087 (A0A4S2MKF1)
